Organism: Schrenkiella parvula
Source: MapMan bin assignment (PLAZA 5.0)

Genes assigned to this bin (2):
- Sp5g24920
- Sp5g13450

MapMan bin: Multi-process regulation > SnRK1-kinase regulatory system > SnRK1 protein kinase complex > regulatory subunit gamma
Identifier: 27.3.1.3
Parent bin: Multi-process regulation > SnRK1-kinase regulatory system > SnRK1 protein kinase complex
